Heme O biosynthesis in Mycobacterium nonchromogenicum

Class: Porphyrin-containing compound metabolism. Proteins placed by automatic annotation (unreviewed entries).

Sub-pathway: heme O from protoheme
Step 1 of 1: heme o synthase (EC 2.5.1.141). Genes: ctaB (AWC18_02135, A0A1X1ZPF3)
  heme b + (2E,6E)-farnesyl diphosphate + H2O = Fe(II)-heme o + diphosphate [RHEA:28070]
